Organism: Halalkalibacter krulwichiae. Proteins placed by automatic annotation (unreviewed entries).

Sub-pathway: L-alanine and anthranilate from L-kynurenine
Step 1 of 1: kynureninase (EC 3.7.1.3). Genes: kynU (BkAM31D_09250, A0A1X9M9E0)
  3-hydroxy-L-kynurenine + H2O = 3-hydroxyanthranilate + L-alanine + H(+) [RHEA:25143]
  L-kynurenine + H2O = anthranilate + L-alanine + H(+) [RHEA:16813]

Pathway: L-kynurenine degradation (amino-acid degradation) in Halalkalibacter krulwichiae.
